MapMan bin: RNA processing > pre-RNA splicing > spliceosome assembly and disassembly > Intron-Lariat Spliceosome (ILS) complex > component ILP1
Species: Marchantia polymorpha
Database: MapMan bin assignment (MapMan store resource 538)
Identifier: 16.1.5.3.1
Parent bin: RNA processing > pre-RNA splicing > spliceosome assembly and disassembly > Intron-Lariat Spliceosome (ILS) complex

Genes assigned to this bin (1):
- mapoly0131s0026
